Path2Models BMID000000141282: Biotin metabolism
Organism: Neosartorya fischeri (strain ATCC 1020 / DSM 3700 / FGSC A1164 / NRRL 181)
10 reactions and 12 genes.
The model assigns no subsystems; reactions are grouped by the KEGG pathway of their KEGG reaction, so a group may be only a fragment of its pathway. Arrows are two-way because the pipeline did not curate directions.

- H(+) + AMP + Holo-[carboxylase] ⇌ biotinyl-5'-AMP + Apo-[carboxylase] in the intracellular. Biotinyl-5'-AMP:apo-[carboxylase] ligase (AMP-forming) (EC 6.3.4.10, 6.3.4.11, 6.3.4.15, 6.3.4.9), encoded by NFIA_085040.
- H(+) + ATP + biotin ⇌ diphosphate(3-) + biotinyl-5'-AMP in the intracellular. biotin:CoA ligase (AMP-forming) (EC 6.2.1.11, 6.3.4.10, 6.3.4.11, 6.3.4.15, 6.3.4.9), encoded by NFIA_085040.
- 2 H(+) + dethiobiotin(1-) + 2 S-adenosyl-L-methionine + 2 e(-) + a sulfur acceptor ⇌ biotin + 2 5'-deoxyadenosine + 2 L-methionine zwitterion in the intracellular. dethiobiotin:sulfur sulfurtransferase (EC 2.8.1.6), encoded by NFIA_050170.
- H(+) + NADPH + 3-Ketoglutaryl-[acp] methyl ester ⇌ NADP(+) + 3-Hydroxyglutaryl-[acp] methyl ester in the intracellular. 3-hydroxyglutaryl-[acp]-methyl-ester:NADP+ oxidoreductase (EC 1.1.1.100), encoded by NFIA_011040 or NFIA_026060 or NFIA_041110 or NFIA_066740 or arp2 [NFIA_092980] or NFIA_101580.
- H(+) + NADPH + 3-Ketopimeloyl-[acp] methyl ester ⇌ NADP(+) + 3-Hydroxypimeloyl-[acp] methyl ester in the intracellular. 3-hydroxypimeloyl-[acp]-methyl-ester:NADP+ oxidoreductase (EC 1.1.1.100), encoded by NFIA_011040 or NFIA_026060 or NFIA_041110 or NFIA_066740 or arp2 [NFIA_092980] or NFIA_101580.
- 8-amino-7-oxononanoic acid zwitterion + S-adenosyl-L-methionine ⇌ 7,8-diaminononanoate cation + S-adenosyl-4-methylthio-2-oxobutanoate in the intracellular. S-Adenosyl-L-methionine:8-amino-7-oxononanoate aminotransferase (EC 2.6.1.62), encoded by bioDA [NFIA_050160].
- H(+) + L-alanine zwitterion + pimeloyl-CoA(5-) ⇌ 8-amino-7-oxononanoic acid zwitterion + CoA + CO(2) in the intracellular. 6-Carboxyhexanoyl-CoA:L-alanine C-carboxyhexanoyltransferase (decarboxylating) (EC 2.3.1.47), encoded by NFIA_050150 or NFIA_062560.
- 8-amino-7-oxononanoic acid zwitterion + CO(2) + holo-[acyl-carrier protein] ⇌ Pimelyl-[acyl-carrier protein] + L-alanine zwitterion in the intracellular. RXN-11484.c (EC 2.3.1.47), encoded by NFIA_050150 or NFIA_062560.
- CO(2) + holo-[acyl-carrier protein] + 3-Ketopimeloyl-[acp] methyl ester ⇌ carboxyacetyl-[acyl-carrier protein] + Glutaryl-[acp] methyl ester in the intracellular. glutaryl-[acp]-methyl-ester:malonyl-[acyl-carrier protein] C-acyltransferase (decarboxylating) (EC 2.3.1.179, 2.3.1.41), encoded by NFIA_082480.
- CO(2) + holo-[acyl-carrier protein] + 3-Ketoglutaryl-[acp] methyl ester ⇌ carboxyacetyl-[acyl-carrier protein] + Malonyl-[acp] methyl ester in the intracellular. malonyl-[acyl-carrier protein]-methyl-ester:malonyl-[acyl-carrier protein] C-acyltransferase (EC 2.3.1.179, 2.3.1.41), encoded by NFIA_082480.